A KEGG organism pathway
Organism: Haemophilus haemolyticus (Prokaryotes > Bacteria > other Gammaproteobacteria > Haemophilus)
The steps and any description are KEGG's general ones. This genome's genes are matched to them by orthology.

[Reaction sequence 1]
Step 1: Pantothenate => D-4'-Phosphopantothenate. ATP + Pantothenate <=> ADP + D-4'-Phosphopantothenate (R03018, EC 2.7.1.33). Catalysed by type I pantothenate kinase: coaA (NCTC10839_00414).
Step 2: D-4'-Phosphopantothenate => (R)-4'-Phosphopantothenoyl-L-cysteine. CTP + D-4'-Phosphopantothenate + L-Cysteine <=> CMP + Diphosphate + (R)-4'-Phosphopantothenoyl-L-cysteine (R04231, EC 6.3.2.5). Catalysed by phosphopantothenoylcysteine decarboxylase / phosphopantothenate---cysteine ligase: coaBC (NCTC10839_01861).
Step 3: (R)-4'-Phosphopantothenoyl-L-cysteine => Pantetheine 4'-phosphate. (R)-4'-Phosphopantothenoyl-L-cysteine <=> Pantetheine 4'-phosphate + CO2 (R03269, EC 4.1.1.36). Catalysed by phosphopantothenoylcysteine decarboxylase / phosphopantothenate---cysteine ligase: coaBC.
Step 4: Pantetheine 4'-phosphate <=> Dephospho-CoA. ATP + Pantetheine 4'-phosphate <=> Diphosphate + Dephospho-CoA (R03035, EC 2.7.7.3). Catalysed by pantetheine-phosphate adenylyltransferase: coaD (NCTC10839_00552).
Step 5: Dephospho-CoA => CoA. ATP + Dephospho-CoA <=> ADP + CoA (R00130, EC 2.7.1.24). Catalysed by dephospho-CoA kinase: coaE (NCTC10839_00899).

[Further reactions]
L-Valine <=> 3-Methyl-2-oxobutanoic acid. L-Valine + 2-Oxoglutarate <=> 3-Methyl-2-oxobutanoic acid + L-Glutamate (R01214, EC 2.6.1.42). Catalysed by branched-chain amino acid aminotransferase: ilvE (NCTC10839_01743).
Pantetheine 4'-phosphate <=> Dephospho-CoA. Dephospho-CoA + H2O <=> Pantetheine 4'-phosphate + AMP (R03036, EC 3.6.1.9). Catalysed by nucleoside triphosphate diphosphatase: mazG (NCTC10839_00345).
CoA + Apo-[acyl-carrier protein] => Acyl-carrier protein + Adenosine 3',5'-bisphosphate. CoA + Apo-[acyl-carrier protein] <=> Adenosine 3',5'-bisphosphate + Acyl-carrier protein (R01625, EC 2.7.8.-). Catalysed by 4'-phosphopantetheinyl transferase: NCTC10839_01832.
Pyruvate => (S)-2-Acetolactate. (S)-2-Acetolactate + CO2 <=> 2 Pyruvate (R00226, EC 2.2.1.6). Catalysed by acetolactate synthase I/II/III large subunit: ilvG (NCTC10839_00363), ilvI (NCTC10839_01273); acetolactate synthase I/III small subunit: ilvH (NCTC10839_01274); acetolactate synthase II small subunit: ilvM (NCTC10839_00364).
(S)-2-Acetolactate => (R)-2,3-Dihydroxy-3-methylbutanoate. (R)-2,3-Dihydroxy-3-methylbutanoate + NADP+ <=> (S)-2-Acetolactate + NADPH + H+ (R04439, EC 1.1.1.86). Catalysed by ketol-acid reductoisomerase: ilvC (NCTC10839_00540).
(R)-2,3-Dihydroxy-3-methylbutanoate => 3-Methyl-2-oxobutanoic acid. (R)-2,3-Dihydroxy-3-methylbutanoate <=> 3-Methyl-2-oxobutanoic acid + H2O (R04441, EC 4.2.1.9). Catalysed by dihydroxy-acid dehydratase: ilvD (NCTC10839_00365).
Pantetheine => Pantetheine 4'-phosphate. ATP + Pantetheine <=> ADP + Pantetheine 4'-phosphate (R02971, EC 2.7.1.33). Catalysed by type I pantothenate kinase: coaA.
N-((R)-Pantothenoyl)-L-cysteine => (R)-4'-Phosphopantothenoyl-L-cysteine. ATP + N-((R)-Pantothenoyl)-L-cysteine <=> ADP + (R)-4'-Phosphopantothenoyl-L-cysteine (R04391, EC 2.7.1.33). Catalysed by type I pantothenate kinase: coaA.

Name of this pathway: Pantothenate and CoA biosynthesis - Haemophilus haemolyticus
KEGG pathway hhz00770
Class: Metabolism > Metabolism of cofactors and vitamins

[Modules complete in this genome]
Valine/isoleucine biosynthesis, pyruvate => valine / 2-oxobutanoate => isoleucine (M00019)
Coenzyme A biosynthesis, pantothenate => CoA (M00120)
